EMBL GEMs Streptoalloteichus hindustanus DSM 44523: Polyprenyl Metabolism
Organism: Streptoalloteichus hindustanus DSM 44523
5 reactions and 2 genes.
The model file names no subsystems; reactions are grouped by the subsystem or pathway that their identifiers have in BiGG, VMH, KEGG or MetaCyc, so a group may be only a fragment of its pathway.

- Farnesyl diphosphate + 7 Isopentenyl diphosphate → 7 Diphosphate + (E,E,E,E,E,E,E,Z,Z) Decaprenyl diphosphate in the cytosol. DCPDPS, no gene assigned.
- Isopentenyl diphosphate + (E,E,E,E,E,E,E,Z,Z) Decaprenyl diphosphate → Diphosphate + Undecaprenyl diphosphate in the cytosol. UDPDPS2, encoded by WP_073482169.1.
- Farnesyl diphosphate + 7 Isopentenyl diphosphate → 7 Diphosphate + All trans Decaprenyl diphosphate in the cytosol. Decaprenyl synthase (EC 2.5.1.91), no gene assigned.
- Isopentenyl diphosphate + All trans Decaprenyl diphosphate → Diphosphate + Undecaprenyl diphosphate in the cytosol. Undecaprenyl-diphosphate synthase, encoded by WP_073482169.1.
- 2-C-methyl-D-erythritol 2,4-cyclodiphosphate + H+ → 1-hydroxy-2-methyl-2-(E)-butenyl 4-diphosphate + H2O in the cytosol. 2C-methyl-D-erythritol 2,4 cyclodiphosphate dehydratase, encoded by WP_073485608.1.